RNA biosynthesis > transcriptional regulation > transcriptional repression > LEUNIG-SEUSS repressor complex
Chara braunii, MapMan bin assignment (PLAZA 5.0)

Identifier: 15.5.51.6
Parent bin: RNA biosynthesis > transcriptional regulation > transcriptional repression
Child terms with annotated genes: RNA biosynthesis > transcriptional regulation > transcriptional repression > LEUNIG-SEUSS repressor complex > component LUG/LUH (1); RNA biosynthesis > transcriptional regulation > transcriptional repression > LEUNIG-SEUSS repressor complex > adapter component SEU/SLK (3)

RNA biosynthesis > transcriptional regulation > transcriptional repression > LEUNIG-SEUSS repressor complex > component LUG/LUH (1):
CBR_g27887

RNA biosynthesis > transcriptional regulation > transcriptional repression > LEUNIG-SEUSS repressor complex > adapter component SEU/SLK (3):
CBR_g19452 CBR_g66706 CBR_g66703
